# Mitophagy - animal - Magallana gigas (Pacific oyster)
KEGG pathway crg04137
Organism: Magallana gigas (Pacific oyster) (Eukaryotes > Animals > other Protostomes > Mollusks)
Derived from the reference map by orthology, which does not show that the pathway is active here.
Class: Cellular Processes > Transport and catabolism

Mitochondria act as the energy powerhouse of the cell, and are essential for eukaryotic cells to grow and function normally. However, deleterious byproducts of oxidative phosphorylation process called reactive oxidative species (ROS) lead to mitochondrial dysfunction. If the damage is too excessive to be repaired, such mitochondria are selectively recognized and targeted for degradation by a specific mode of autophagy, termed mitophagy. The loss of the mitochondrial membrane potential can induce mitophagy, involving the kinase PINK1 and the E3 ligase Parkin. PINK1 serves as the sensor for the mitochondrial depolarization and recruits Parkin, followed by ubiquitin-dependent recruitment of mitophagy receptors. There are also several PINK1/Parkin-independent mitophagy pathways, in which a group of LIR-containing receptors are required in response to different stimuli. Mitophagy contributes to the maintenance of a healthy mitochondrial network and the prevention of programmed cell death.

## Interactions and regulation (reference wiring, genes placed by orthology)
105329658 [AMFR] activates the complex of 105335841 [RP-L40e] group (105335841 [RP-L40e], 105342397 [RP-S27Ae], 105332616 [UBB_C], 105334565 [UBB_C]) + 105343476 [MFN2] group (105343476 [MFN2], 105325608 [RHOT1], 105335822 [FKBP8], 105329705 [TOM70]) by ubiquitination.
105340300 [SMURF] activates the complex of 105335841 [RP-L40e] group + 105343476 [MFN2] group by ubiquitination.
105332371 [TRAF2]/105344264 [TRAF2] activates the complex of 105335841 [RP-L40e] group + 105343476 [MFN2] group by ubiquitination.
105319730 [MARCH5]/105339672 [MARCH5] activates the complex of 105335841 [RP-L40e] group + 105343476 [MFN2] group by ubiquitination.
The complex of 105320604 [PINK1] + 105334353 [TOM40] + 105329705 [TOM70] + 105341759 [TOM20] activates 105333460 [SIAH1], 105343410 [ARIH1] and 105329824 [BECN].
The complex of 105320604 [PINK1] + 105334353 [TOM40] + 105329705 [TOM70] + 105341759 [TOM20] activates 105335799 [PARK2] by phosphorylation.
105343410 [ARIH1] activates the complex of 105335841 [RP-L40e] group + 105343476 [MFN2] group by ubiquitination.
105333460 [SIAH1] activates the complex of 105335841 [RP-L40e] group + 105343476 [MFN2] group by ubiquitination.
105335799 [PARK2] activates the complex of 105335841 [RP-L40e] group + 105343476 [MFN2] group by ubiquitination.
105335799 [PARK2] inhibits 105343476 [MFN2].
105343476 [MFN2] binds 105325345 [OPA1].
105320604 [PINK1] activates 105335025 [BCL2L1] by phosphorylation.
105335025 [BCL2L1] inhibits 105328956 [PGAM5].
105328956 [PGAM5] inhibits 105317221 [FUNDC1] by dephosphorylation.
105317221 [FUNDC1] binds 105331926 [GABARAP] group (105331926 [GABARAP], 105335545 [GABARAP], 105319833 [MAP1LC], 105342446 [MAP1LC]).
105318881 [HUWE1] activates the complex of 105335841 [RP-L40e] group + 105343476 [MFN2] group by ubiquitination.
105346997 [MUL1] activates the complex of 105335841 [RP-L40e] group + 105343476 [MFN2] group by ubiquitination.
105318588 [TBK1] group (105318588 [TBK1], 105318591 [TBK1], 105333842 [TBK1], 105347601 [TBK1]) activates 105345618 [SQSTM1]/105345634 [SQSTM1] by phosphorylation.
105345618 [SQSTM1]/105345634 [SQSTM1] binds 105331926 [GABARAP] group.
105338002 [USP8] activates 105335799 [PARK2].
105326675 [USP15]/105342530 [USP15] inhibits 105343476 [MFN2] group.
105343476 [MFN2] group binds 105321193 [TAX1BP1], 105345618 [SQSTM1]/105345634 [SQSTM1] and 105321000 [NBR1].
105321193 [TAX1BP1] binds 105331926 [GABARAP] group.
105321000 [NBR1] binds 105331926 [GABARAP] group.
105331906 [USP30] inhibits 105343476 [MFN2] group.
117690544 [CSNK2A]/117690559 [CSNK2A]/105329094 [CSNK2B] inhibits 105317221 [FUNDC1] by phosphorylation.
105329816 [SRC] inhibits 105317221 [FUNDC1] by phosphorylation.
105340989 [BNIP3] binds 105331926 [GABARAP] group.
105344588 [EIF2AK3] activates 105339057 [EIF2S1] by phosphorylation.
105342014 [KRAS]/105325397 [MRAS]/105345355 [RRAS2] indirectly activates 105343010 [HIF1A].
105343010 [HIF1A] induces expression of 105340989 [BNIP3].
105338795 [JNK] activates 105341654 [JUN] by phosphorylation.
105319044 [RELA] represses expression of 105340989 [BNIP3].
105335822 [FKBP8] binds 105331926 [GABARAP] group.
105346997 [MUL1] binds 105331926 [GABARAP] group.
105327364 [SAM50] binds 105331926 [GABARAP] group.
105328645 [PHB2] binds 105331926 [GABARAP] group.
105318331 [RABGEF1] activates 105327336 [RAB5B]/105348232 [RAB5B]/105325016 [RAB5C].
The complex of 105346701 [MON1] + 105331818 [CCZ1] activates 105347620 [RAB7A].
105335799 [PARK2] indirectly activates 105326867 [MITF]/105342338 [MITF]/105345047 [MITF] and 105317136 [TFE3].
105343458 [FIS1] activates 105321448 [TBC1D15]/105343202 [TBC1D15].
105321448 [TBC1D15]/105343202 [TBC1D15] activates 105347620 [RAB7A].

## Genes
105335841: ubiquitin-60S ribosomal protein L40 isoform X1 [K02927]
105342397: ubiquitin-40S ribosomal protein S27a [K02977]
117690544: casein kinase II subunit alpha-like [K03097; EC 2.7.11.1]
117690559: casein kinase II subunit alpha-like [K03097; EC 2.7.11.1]
105329094: casein kinase II subunit beta [K03115]
105332371: TNF receptor-associated factor 2 [K03173; EC 2.3.2.27]
105344264: TNF receptor-associated factor 2 [K03173; EC 2.3.2.27]
105339057: translation initiation factor 2 subunit 1 [K03237]
105338795: stress-activated protein kinase JNK isoform X1 [K04440; EC 2.7.11.24]
105341654: transcription factor AP-1 [K04448]
105333460: E3 ubiquitin-protein ligase Siah1 [K04506; EC 2.3.2.27]
105335799: E3 ubiquitin-protein ligase parkin [K04556; EC 2.3.2.31]
105335025: bcl-2-related protein A1 [K04570]
105340300: E3 ubiquitin-protein ligase SMURF2 [K04678; EC 2.3.2.26]
105319044: putative transcription factor p65 homolog [K04735]
105318588: serine/threonine-protein kinase TBK1 isoform X1 [K05410; EC 2.7.11.10]
105318591: serine/threonine-protein kinase TBK1 [K05410; EC 2.7.11.10]
105333842: serine/threonine-protein kinase TBK1 [K05410; EC 2.7.11.10]
105347601: inhibitor of nuclear factor kappa-B kinase subunit epsilon isoform X1 [K05410; EC 2.7.11.10]
105320604: serine/threonine-protein kinase PINK1, mitochondrial [K05688; EC 2.7.11.1]
105329816: tyrosine-protein kinase SRK2 [K05704; EC 2.7.10.2]
105343476: mitofusin-2 isoform X1 [K06030; EC 3.6.5.-]
105327364: outer membrane protein insertion porin family [K07277]
105342014: GTPase HRas [K07827]
105345355: ras-related protein R-Ras2 [K07830]
105325397: Ras-related protein M-Ras [K07831]
105325608: mitochondrial Rho GTPase 1 [K07870; EC 3.6.5.-]
105327336: ras-related protein Rab-5C [K07888]
105348232: ras-related protein RABF2b [K07888]
105325016: ras-related protein RABF1-like isoform X2 [K07889]
105347620: ras-related protein rab7 [K07897; EC 3.6.5.2]
105343010: endothelial PAS domain-containing protein 1 isoform X1 [K08268]
105329824: beclin-1 isoform X1 [K08334]
105331926: gamma-aminobutyric acid receptor-associated protein-like 2 [K08341]
105335545: gamma-aminobutyric acid receptor-associated protein [K08341]
105332616: uncharacterized protein LOC105332616 [K08770]
105334565: polyubiquitin-C [K08770]
105344588: eukaryotic translation initiation factor 2-alpha kinase 3 isoform X1 [K08860; EC 2.7.11.1]
105317136: uncharacterized protein LOC105317136 [K09105]
105318783: forkhead box protein O [K09408]
105326867: uncharacterized protein LOC105326867 [K09455]
105342338: transcription factor EC isoform X1 [K09455]
105345047: uncharacterized protein LOC105345047 [K09455]
105335822: peptidyl-prolyl cis-trans isomerase FKBP8 [K09574; EC 5.2.1.8]
105319833: microtubule-associated proteins 1A/1B light chain 3C [K10435]
105342446: microtubule-associated proteins 1A/1B light chain 3A [K10435]
105318881: E3 ubiquitin-protein ligase HUWE1 isoform X1 [K10592; EC 2.3.2.26]
105329658: E3 ubiquitin-protein ligase AMFR [K10636; EC 2.3.2.36]
105319730: E3 ubiquitin-protein ligase MARCHF5 [K10660; EC 2.3.2.27]
105339672: E3 ubiquitin-protein ligase MARCHF5 [K10660; EC 2.3.2.27]
105334353: mitochondrial import receptor subunit TOM40 [K11518]
105338002: ubiquitin carboxyl-terminal hydrolase 8 [K11839; EC 3.4.19.12]
105331906: ubiquitin carboxyl-terminal hydrolase 30 isoform X1 [K11851; EC 3.4.19.12]
105343410: E3 ubiquitin-protein ligase arih1 [K11968; EC 2.3.2.31]
105326153: transitional endoplasmic reticulum ATPase [K13525]
105345618: uncharacterized protein LOC105345618 isoform X1 [K14381]
105345634: sequestosome-1 [K14381]
105340989: BCL2/adenovirus E1B 19 kDa protein-interacting protein 3 isoform X1 [K15464]
105328956: serine/threonine-protein phosphatase PGAM5, mitochondrial isoform X1 [K15637; EC 3.1.3.16]
105346997: mitochondrial ubiquitin ligase activator of NFKB 1 isoform X2 [K15688; EC 2.3.2.27]
105325345: dynamin-like 120 kDa protein, mitochondrial isoform X1 [K17079; EC 3.6.5.5]
105328645: prohibitin-2 [K17081]
105329705: mitochondrial import receptor subunit TOM70 [K17768]
105341759: mitochondrial import receptor subunit TOM20 [K17770]
105320700: autophagy-related protein 9A isoform X1 [K17907]
105331580: LOW QUALITY PROTEIN: autophagy-related protein 9A [K17907]
105348384: autophagy-related protein 9A isoform X1 [K17907]
105343458: mitochondrial fission 1 protein [K17969]
105317221: FUN14 domain-containing protein 1 isoform X1 [K17986]
105321000: uncharacterized protein LOC105321000 isoform X1 [K17987]
105318331: rab5 GDP/GTP exchange factor-like isoform X1 [K20131]
105321448: TBC1 domain family member 15 isoform X1 [K20168]
105343202: TBC1 domain family member 15 isoform X1 [K20168]
105346701: vacuolar fusion protein MON1 homolog A [K20195]
105326675: uncharacterized protein LOC105326675 [K21343; EC 3.4.19.12]
105342530: ubiquitin carboxyl-terminal hydrolase 15 [K21343; EC 3.4.19.12]
105321193: tax1-binding protein 1 homolog isoform X1 [K21347]
105331818: vacuolar fusion protein CCZ1 homolog isoform X1 [K27045]
